Organism: Hansschlegelia zhihuaiae. Proteins placed by automatic annotation (unreviewed entries).

Member: phosphatidylglycerol--prolipoprotein diacylglyceryl transferase (EC 2.5.1.145). Genes: lgt (EK403_10160, A0A4Q0MJC5)
  L-cysteinyl-[prolipoprotein] + a 1,2-diacyl-sn-glycero-3-phospho-(1'-sn-glycerol) = an S-1,2-diacyl-sn-glyceryl-L-cysteinyl-[prolipoprotein] + sn-glycerol 1-phosphate + H(+) [RHEA:56712]

Pathway: lipoprotein biosynthesis (diacylglyceryl transfer) (protein modification) in Hansschlegelia zhihuaiae.
